Chromatin organisation > nucleosome remodeling > other chromatin remodeling activities > Rad5/16-like group > chromatin remodeling factor (Ris1)
Lotus japonicus, MapMan bin assignment (MapMan store resource 543)

Identifier: 12.4.8.3.3
Parent bin: Chromatin organisation > nucleosome remodeling > other chromatin remodeling activities > Rad5/16-like group

Genes assigned to this bin (3):
- lotjagi6g1v0336200
- lotjagi4g1v0052100
- lotjagi5g1v0354400
